Protein biosynthesis > ribosome biogenesis > large ribosomal subunit (LSU) > LSU processome > pre-60S ribosomal subunit nuclear assembly > assembly factor (NOP15)
Daucus carota, MapMan bin assignment (PLAZA 5.0)

Identifier: 17.1.2.2.1.7
Parent bin: Protein biosynthesis > ribosome biogenesis > large ribosomal subunit (LSU) > LSU processome > pre-60S ribosomal subunit nuclear assembly

Genes assigned to this bin (2):
- DCAR_001331
- DCAR_012470
